One subsystem of EMBL GEMs Methyloversatilis thermotolerans 3t, a genome-scale metabolic model of Methyloversatilis thermotolerans 3t: 136 reactions and 123 genes.
The model file names no subsystems; reactions are grouped by the subsystem or pathway that their identifiers have in BiGG, VMH, KEGG or MetaCyc, so a group may be only a fragment of its pathway.

1. 4-amino-4-deoxychorismate synthase, EC 2.6.1.85
   Chorismate + L-Glutamine -> 4-amino-4-deoxychorismate + L-Glutamate  (cytosol)
   Genes: WP_018410853.1

2. 4-aminobenzoate synthase, EC 4.1.3.38
   4-amino-4-deoxychorismate -> 4-Aminobenzoate + H+ + Pyruvate  (cytosol)
   Genes: WP_018410837.1 or WP_018410853.1

3. Dihydropteroate synthase, EC 2.5.1.15
   4-Aminobenzoate + 6-hydroxymethyl-dihydropterin pyrophosphate -> Dihydropteroate + Diphosphate  (cytosol)
   Genes: WP_018411448.1

4. Dihydrofolate synthase, EC 6.3.2.17
   ATP + Dihydropteroate + L-Glutamate -> ADP + 7,8-Dihydrofolate + H+ + Phosphate  (cytosol)
   Genes: WP_018409989.1

5. Dihydrofolate reductase, EC 1.5.1.3
   7,8-Dihydrofolate + H+ + NADPH <-> NADP+ + 5,6,7,8-Tetrahydrofolate  (cytosol)
   Genes: WP_018412373.1

6. 1-deoxy-D-xylulose 5-phosphate synthase, EC 2.2.1.7
   Glyceraldehyde 3-phosphate + H+ + Pyruvate -> CO2 + 1-deoxy-D-xylulose 5-phosphate  (cytosol)
   Genes: WP_018411772.1

7. 1-deoxy-D-xylulose reductoisomerase, EC 1.1.1.267
   1-deoxy-D-xylulose 5-phosphate + H+ + NADPH -> 2-C-methyl-D-erythritol 4-phosphate + NADP+  (cytosol)
   Genes: WP_018410642.1

8. 2-C-methyl-D-erythritol 4-phosphate cytidylyltransferase, EC 2.7.7.60
   2-C-methyl-D-erythritol 4-phosphate + CTP + H+ -> 4-(cytidine 5'-diphospho)-2-C-methyl-D-erythritol + Diphosphate  (cytosol)
   Genes: WP_026224352.1

9. 4-(cytidine 5'-diphospho)-2-C-methyl-D-erythritol kinase, EC 2.7.1.148
   4-(cytidine 5'-diphospho)-2-C-methyl-D-erythritol + ATP -> 2-phospho-4-(cytidine 5'-diphospho)-2-C-methyl-D-erythritol + ADP + H+  (cytosol)
   Genes: WP_018413030.1

10. 2-C-methyl-D-erythritol 2,4-cyclodiphosphate synthase, EC 4.6.1.12
   2-phospho-4-(cytidine 5'-diphospho)-2-C-methyl-D-erythritol -> 2-C-methyl-D-erythritol 2,4-cyclodiphosphate + CMP  (cytosol)
   Genes: WP_018409995.1

11. 2C-methyl-D-erythritol 2,4 cyclodiphosphate dehydratase
   2-C-methyl-D-erythritol 2,4-cyclodiphosphate + NADH -> 1-hydroxy-2-methyl-2-(E)-butenyl 4-diphosphate + H2O + NAD+  (cytosol)
   Genes: WP_018411509.1 or WP_026224558.1

12. 1-hydroxy-2-methyl-2-(E)-butenyl 4-diphosphate reductase (dmpp), EC 1.17.1.2
   H+ + 1-hydroxy-2-methyl-2-(E)-butenyl 4-diphosphate + NADH -> Dimethylallyl diphosphate + H2O + NAD+  (cytosol)
   Genes: WP_018411665.1 or WP_026224362.1

13. Dimethylallyltranstransferase, EC 2.5.1.1
   Dimethylallyl diphosphate + Isopentenyl diphosphate -> Geranyl diphosphate + Diphosphate  (cytosol)
   Genes: WP_018411771.1 or WP_018411956.1

14. Geranyltranstransferase, EC 2.5.1.10
   Geranyl diphosphate + Isopentenyl diphosphate -> Farnesyl diphosphate + Diphosphate  (cytosol)
   Genes: WP_018410368.1 or WP_018411771.1 or WP_018411956.1

15. Heme O synthase, EC 2.5.1.-
   Farnesyl diphosphate + H2O + Protoheme -> Heme O + Diphosphate  (cytosol)
   Genes: WP_018413172.1

16. Octaprenyl pyrophosphate synthase, EC 2.5.1.90
   Farnesyl diphosphate + 5 Isopentenyl diphosphate -> All-trans-Octaprenyl diphosphate + 5 Diphosphate  (cytosol)
   Genes: WP_051079192.1

17. 1,4-dihydroxy-2-naphthoate octaprenyltransferase
   1,4-Dihydroxy-2-naphthoate + All-trans-Octaprenyl diphosphate -> 2-Demethylmenaquinone 8 + CO2 + H+ + Diphosphate  (cytosol)

18. S-adenosylmethione:2-demethylmenaquinone methyltransferase
   2-Demethylmenaquinone 8 + S-Adenosyl-L-methionine -> S-Adenosyl-L-homocysteine + H+ + Menaquinone 8  (cytosol)
   Genes: WP_018411234.1 or WP_040570994.1

19. L-aspartate oxidase
   L-Aspartate + Menaquinone 8 -> H+ + Iminoaspartate + Menaquinol 8  (cytosol)
   Genes: WP_018410313.1

20. Quinolinate synthase, EC 2.5.1.72
   Dihydroxyacetone phosphate + Iminoaspartate -> 2 H2O + Phosphate + Quinolinate  (cytosol)
   Genes: WP_018409823.1

21. Nicotinate-nucleotide diphosphorylase (carboxylating), EC 2.4.2.19
   2 H+ + 5-Phospho-alpha-D-ribose 1-diphosphate + Quinolinate -> CO2 + Nicotinate D-ribonucleotide + Diphosphate  (cytosol)
   Genes: WP_018410499.1 or WP_051079216.1

22. Hydroxybenzoate octaprenyltransferase, EC 2.5.1.39
   4-Hydroxybenzoate + All-trans-Octaprenyl diphosphate -> 3-Octaprenyl-4-hydroxybenzoate + Diphosphate  (cytosol)
   Genes: WP_018413051.1

23. Octaprenyl-hydroxybenzoate decarboxylase, EC 4.1.1.98
   3-Octaprenyl-4-hydroxybenzoate + H+ -> 2-Octaprenylphenol + CO2  (cytosol)
   Genes: WP_018413064.1

24. 2-Octaprenylphenol hydroxylase
   2-Octaprenylphenol + 0.5 O2 -> 2-Octaprenyl-6-hydroxyphenol  (cytosol)
   Genes: WP_018412621.1

25. Undecaprenyl diphosphate synthase, EC 2.5.1, 2.5.1.31, 2.5.1.
   Farnesyl diphosphate + 8 Isopentenyl diphosphate -> 8 Diphosphate + Undecaprenyl diphosphate  (cytosol)
   Genes: WP_026224479.1

26. 1-hydroxy-2-methyl-2-(E)-butenyl 4-diphosphate reductase (ipdp), EC 1.17.1.2
   H+ + 1-hydroxy-2-methyl-2-(E)-butenyl 4-diphosphate + NADH -> H2O + Isopentenyl diphosphate + NAD+  (cytosol)
   Genes: WP_018411665.1 or WP_026224362.1

27. Pyridoxine 5'-phosphate synthase
   1-deoxy-D-xylulose 5-phosphate + NAD+ + O-Phospho-4-hydroxy-L-threonine -> CO2 + H+ + 2 H2O + NADH + Pyridoxine 5'-phosphate + Phosphate  (cytosol)
   Genes: WP_018410326.1 and WP_018413099.1

28. Pyridoxine 5'-phosphate oxidase, EC 1.4.3.5
   O2 + Pyridoxine 5'-phosphate -> Hydrogen peroxide + Pyridoxal 5'-phosphate  (cytosol)
   Genes: WP_018410502.1 or WP_018411226.1

29. D-alanine transaminase
   D-Alanine + Pyridoxal 5'-phosphate -> Pyridoxamine 5'-phosphate + Pyruvate  (cytosol)
   Genes: WP_018410274.1

30. Hypothetical enyme, EC 3.1.3.74
   H2O + Pyridoxamine 5'-phosphate -> Phosphate + Pyridoxamine  (cytosol)

31. Pyridoxamine 5'-phosphate oxidase, EC 1.4.3.5
   H2O + O2 + Pyridoxamine 5'-phosphate -> Hydrogen peroxide + Ammonium + Pyridoxal 5'-phosphate  (cytosol)
   Genes: WP_018410502.1 or WP_018411226.1

32. Alanine transaminase
   L-Alanine + Pyridoxal 5'-phosphate -> Pyridoxamine 5'-phosphate + Pyruvate  (cytosol)
   Genes: WP_018410274.1

33. Thiazole phosphate synthesis
   ATP + L-Cysteine + 1-deoxy-D-xylulose 5-phosphate + L-Tyrosine -> 4-Methyl-5-(2-phosphoethyl)-thiazole + L-Alanine + AMP + CO2 + H+ + H2O + Diphosphate + 4-Hydroxy-benzyl alcohol  (cytosol)
   Genes: WP_018412065.1

34. Thiamine-phosphate diphosphorylase, EC 2.5.1.3
   2-Methyl-4-amino-5-hydroxymethylpyrimidine diphosphate + 4-Methyl-5-(2-phosphoethyl)-thiazole + H+ -> Diphosphate + Thiamin monophosphate  (cytosol)
   Genes: WP_018412611.1

35. Thiamine-phosphate kinase, EC 2.7.4.16
   ATP + Thiamin monophosphate -> ADP + Thiamine diphosphate  (cytosol)
   Genes: WP_018411971.1 or WP_018412065.1

36. Thiamin pyrophosphatase, EC 3.6.1.15
   H2O + Thiamine diphosphate -> H+ + Phosphate + Thiamin monophosphate  (cytosol)
   Genes: WP_018411680.1

37. Acidphosphatase, EC 3.1.3.2
   2 H2O + Thiamine diphosphate -> H+ + 2 Phosphate + Thiamin  (cytosol)

38. Thiazole phosphate synthesis
   ATP + Dehydroglycine + 1-deoxy-D-xylulose 5-phosphate + H+ + IscS with bound sulfur + NADPH -> 4-Methyl-5-(2-phosphoethyl)-thiazole + AMP + CO2 + 2 H2O + IscS sulfur acceptor protein + NADP+ + Diphosphate  (cytosol)

39. ISC Cysteine desulfuration
   L-Cysteine + IscS sulfur acceptor protein -> L-Alanine + IscS with bound sulfur  (cytosol)
   Genes: WP_018410252.1 or WP_018412890.1 or WP_020565937.1

40. ISC [2Fe-2S] regeneration
   [2Fe-1S] desulfurated iron-sulfur cluster + IscS with bound sulfur + IscU scaffold protein -> 4 H+ + IscS sulfur acceptor protein + IscU with bound [2Fe-2S] cluster  (cytosol)
   Genes: WP_018412938.1 and WP_020565937.1

41. ISC [2Fe-2S] Synthesis II
   FADH2 + 2 Fe2+ + 2 IscS with bound sulfur + IscU with bound [2Fe-2S] cluster -> FAD + 6 H+ + 2 IscS sulfur acceptor protein + IscU with two bound [2Fe-2S] clusters  (cytosol)
   Genes: WP_018412938.1 and WP_020565937.1 and WP_026224771.1

42. ISC [4Fe-4S] Reduction
   FADH2 + 2 H+ + IscU with two bound [2Fe-2S] clusters -> FAD + IscU with bound [4Fe-4S] cluster  (cytosol)
   Genes: WP_018412938.1

43. ISC [4Fe-4S] Transfer
   4 H+ + IscU with bound [4Fe-4S] cluster -> [4Fe-4S] iron-sulfur cluster + IscU scaffold protein  (cytosol)
   Genes: WP_018410256.1 and WP_018412938.1

44. Lipoate synthase
   [4Fe-4S] iron-sulfur cluster + 2 S-Adenosyl-L-methionine + H+ + NAD+ + Octanoate (protein bound) -> [2Fe-2S] iron-sulfur cluster + 2 5'-Deoxyadenosine + 2 Fe2+ + Lipoate (protein bound) + 2 L-Methionine + NADH  (cytosol)
   Genes: WP_088178487.1

45. Biotin synthase
   [2Fe-2S] iron-sulfur cluster + S-Adenosyl-L-methionine + Dethiobiotin -> [2Fe-1S] desulfurated iron-sulfur cluster + Biotin + 5'-Deoxyadenosine + H+ + L-Methionine  (cytosol)
   Genes: WP_018412294.1

46. Biotin synthase, EC 2.8.1.6
   Dethiobiotin + 2 Sulfur <-> Biotin + Hydrogen sulfide  (cytosol)

47. 5'-deoxyadenosine nuclosidase
   5'-Deoxyadenosine + H2O -> 5'-deoxyribose + Adenine  (cytosol)

48. Ferrochelatase, EC 4.99.1.1
   Fe2+ + Protoporphyrin -> 2 H+ + Protoheme  (cytosol)
   Genes: WP_018411462.1

49. Sirohydrochlorin ferrochelatase, EC 4.99.1.4
   Fe2+ + Sirohydrochlorin -> 3 H+ + Siroheme  (cytosol)
   Genes: WP_026225003.1

50. ISC [2Fe-2S] Transfer
   4 H+ + IscU with bound [2Fe-2S] cluster -> [2Fe-2S] iron-sulfur cluster + IscU scaffold protein  (cytosol)
   Genes: WP_018410256.1 and WP_018412938.1

51. MoaD sulfuration (nadh, assumed)
   IscS with bound sulfur + MoaD Protein with bound AMP + NADH -> AMP + IscS sulfur acceptor protein + MoaD Protein with thiocarboxylate + NAD+  (cytosol)
   Genes: WP_020565937.1 and WP_026224610.1

52. Molybdopterin synthase
   Cyclic pyranopterin monophosphate + Cu2+ + 2 MoaD Protein with thiocarboxylate -> 5 H+ + 2 MoaD Protein with carboxylate + Molybdopterin  (cytosol)
   Genes: WP_018411325.1 and WP_026224610.1

53. Molybdopterin synthase sulfurylase
   ATP + H+ + MoaD Protein with carboxylate -> MoaD Protein with bound AMP + Diphosphate  (cytosol)
   Genes: WP_018412308.1 or WP_026224780.1

54. Molybdopterin adenylyltransferase, EC 2.7.7.75
   ATP + H+ + Molybdopterin -> Adenylated molybdopterin + Diphosphate  (cytosol)
   Genes: WP_018412329.1

55. Bis-molybdenum cofactor synthase
   Molybdenum cofactor + Adenylated molybdopterin -> AMP + Bis-molybdenum cofactor + Cu2+  (cytosol)
   Genes: WP_018413454.1

56. Bis-molybdopterin guanine dinucleotide synthase (single GDP)
   Bis-molybdenum cofactor + GTP + H+ -> Bis-molybdopterin mono-guanine dinucleotide + Diphosphate  (cytosol)
   Genes: WP_018411328.1 or WP_018411753.1 or WP_018413455.1 or (WP_018411328.1 and WP_018413455.1)

57. Bis-molybdopterin guanine dinucleotide synthase
   Bis-molybdopterin mono-guanine dinucleotide + GTP + H+ -> Bis-molybdopterin guanine dinucleotide + Diphosphate  (cytosol)
   Genes: WP_018411328.1 or WP_018411753.1 or WP_018413455.1 or (WP_018411328.1 and WP_018413455.1)

58. Molybdenum cofactor synthase
   2 H+ + Molybdate + Adenylated molybdopterin -> AMP + Cu2+ + H2O + Molybdenum cofactor  (cytosol)
   Genes: WP_018413454.1

59. Gamma-glutamylcysteine synthetase, EC 6.3.2.2
   ATP + L-Cysteine + L-Glutamate -> ADP + Gamma-L-Glutamyl-L-cysteine + H+ + Phosphate  (cytosol)

60. Glutathione synthetase, EC 6.3.2.3
   ATP + Gamma-L-Glutamyl-L-cysteine + Glycine -> ADP + Reduced glutathione + H+ + Phosphate  (cytosol)
   Genes: WP_018412698.1

61. Glutathione oxidoreductase, EC 1.8.1.7
   Oxidized glutathione + H+ + NADPH <-> 2 Reduced glutathione + NADP+  (cytosol)

62. Glutamyl-tRNA synthetase, EC 6.1.1.24
   ATP + L-Glutamate + TRNA (Glu) -> AMP + L-Glutamyl-tRNA(Glu) + Diphosphate  (cytosol)
   Genes: WP_018409790.1 or WP_018413041.1

63. Glutamyl-tRNA reductase, EC 1.2.1.70
   L-Glutamyl-tRNA(Glu) + H+ + NADPH -> L-Glutamate 1-semialdehyde + NADP+ + TRNA (Glu)  (cytosol)
   Genes: WP_018413013.1

64. Glutamate-1-semialdehyde aminotransferase, EC 5.4.3.8
   L-Glutamate 1-semialdehyde <-> 5-Amino-4-oxopentanoate  (cytosol)
   Genes: WP_018410100.1 or WP_018412612.1

65. Porphobilinogen synthase, EC 4.2.1.24
   2 5-Amino-4-oxopentanoate -> H+ + 2 H2O + Porphobilinogen  (cytosol)
   Genes: WP_040570966.1

66. Hydroxymethylbilane synthase, EC 4.3.1.8
   H2O + 4 Porphobilinogen -> Hydroxymethylbilane + 4 Ammonium  (cytosol)
   Genes: WP_018413074.1

67. Uroporphyrinogen-III synthase, EC 4.2.1.75
   Hydroxymethylbilane -> H2O + Uroporphyrinogen III  (cytosol)
   Genes: WP_018413075.1 or WP_026225003.1

68. Uroporphyrinogen methyltransferase, EC 2.1.1.107
   2 S-Adenosyl-L-methionine + Uroporphyrinogen III -> 2 S-Adenosyl-L-homocysteine + Dihydrosirohydrochlorin + H+  (cytosol)
   Genes: WP_018410005.1 or WP_018413076.1 or WP_026225003.1

69. Sirohydrochlorin dehydrogenase (NAD), EC 1.3.1.76
   Dihydrosirohydrochlorin + NAD+ -> H+ + NADH + Sirohydrochlorin  (cytosol)
   Genes: WP_026225003.1

70. Uroporphyrinogen decarboxylase (uroporphyrinogen III), EC 4.1.1.37
   4 H+ + Uroporphyrinogen III -> 4 CO2 + Coproporphyrinogen III  (cytosol)
   Genes: WP_018412781.1

71. Coproporphyrinogen oxidase (O2 required), EC 1.3.3.3
   Coproporphyrinogen III + 2 H+ + O2 -> 2 CO2 + 2 H2O + Protoporphyrinogen IX  (cytosol)
   Genes: WP_018413081.1

72. Protoporphyrinogen oxidase (aerobic), EC 1.3.3.4
   1.5 O2 + Protoporphyrinogen IX -> 3 H2O + Protoporphyrin  (cytosol)
   Genes: WP_018412826.1 or WP_018413015.1

73. Oxygen Independent coproporphyrinogen-III oxidase, EC 1.3.99.22
   2 S-Adenosyl-L-methionine + Coproporphyrinogen III -> 2 CO2 + 2 5'-Deoxyadenosine + 2 L-Methionine + Protoporphyrinogen IX  (cytosol)
   Genes: WP_018409857.1 or WP_018412225.1

74. O-Phospho-4-hydroxy-L-threonine:2-oxoglutarate aminotransferase, EC 2.6.1.52
   L-Glutamate + 2-Oxo-3-hydroxy-4-phosphobutanoate <-> 2-Oxoglutarate + O-Phospho-4-hydroxy-L-threonine  (cytosol)
   Genes: WP_018410050.1

75. S-adenosylmethione:2-demthylmenaquinole methyltransferase (menaquinone 8), EC 2.1.1.163
   2-Demethylmenaquinol 8 + S-Adenosyl-L-methionine -> S-Adenosyl-L-homocysteine + H+ + Menaquinol 8  (cytosol)
   Genes: WP_040570994.1

76. 4-amino-2-methyl-5-phosphomethylpyrimidine synthetase
   5-amino-1-(5-phospho-D-ribosyl)imidazole + H2O -> 4-Amino-2-methyl-5-phosphomethylpyrimidine + 2 Formate + 4 H+  (cytosol)
   Genes: WP_018412347.1

77. Phosphomethylpyrimidine kinase, EC 2.7.4.7
   4-Amino-2-methyl-5-phosphomethylpyrimidine + ATP -> 2-Methyl-4-amino-5-hydroxymethylpyrimidine diphosphate + ADP  (cytosol)
   Genes: WP_018412610.1 or WP_018412611.1 or WP_018412616.1

78. 2-Methyl-4-amino-5-hydroxymethylpyrimidine diphosphatase
   2-Methyl-4-amino-5-hydroxymethylpyrimidine diphosphate + H2O -> 4-Amino-2-methyl-5-phosphomethylpyrimidine + H+ + Phosphate  (cytosol)
   Genes: WP_018411680.1

79. 4-amino-2-methyl-5-phosphomethylpyrimidine synthetase
   5-amino-1-(5-phospho-D-ribosyl)imidazole + H2O + NAD+ -> 4-Amino-2-methyl-5-phosphomethylpyrimidine + 2 Formate + 3 H+ + NADH  (cytosol)
   Genes: WP_018412347.1

80. Aspartate 1-decarboxylase, EC 4.1.1.15
   L-Aspartate + H+ -> Beta-Alanine + CO2  (cytosol)
   Genes: WP_026224676.1

81. Pantothenate synthase, EC 6.3.2.1
   Beta-Alanine + ATP + (R)-Pantoate -> AMP + H+ + (R)-Pantothenate + Diphosphate  (cytosol)
   Genes: WP_018411658.1

82. Pantothenate kinase, EC 2.7.1.33
   ATP + (R)-Pantothenate -> D-4'-Phosphopantothenate + ADP + H+  (cytosol)
   Genes: WP_018409830.1

83. Phosphopantothenate-cysteine ligase, EC 6.3.2.5
   D-4'-Phosphopantothenate + CTP + L-Cysteine -> N-((R)-4-Phosphopantothenoyl)-L-cysteine + CMP + H+ + Diphosphate  (cytosol)
   Genes: WP_018411241.1

84. Phosphopantothenoylcysteine decarboxylase, EC 4.1.1.36
   N-((R)-4-Phosphopantothenoyl)-L-cysteine + H+ -> CO2 + Pantetheine 4'-phosphate  (cytosol)
   Genes: WP_018411241.1

85. Pantetheine-phosphate adenylyltransferase, EC 2.7.7.3
   ATP + H+ + Pantetheine 4'-phosphate -> Dephospho-CoA + Diphosphate  (cytosol)
   Genes: WP_018413024.1

86. Dephospho-CoA kinase, EC 2.7.1.24
   ATP + Dephospho-CoA -> ADP + CoA + H+  (cytosol)
   Genes: WP_077231382.1

87. L-aspartate oxidase
   L-Aspartate + Ubiquinone-8 -> H+ + Iminoaspartate + Ubiquinol-8  (cytosol)
   Genes: WP_018410313.1

88. L-aspartate oxidase, EC 1.5.99
   L-Aspartate + Fumarate -> H+ + Iminoaspartate + Succinate  (cytosol)
   Genes: WP_018410313.1

89. L-aspartate oxidase, EC 1.4.3.16
   L-Aspartate + O2 -> H+ + Hydrogen peroxide + Iminoaspartate  (cytosol)
   Genes: WP_018410313.1

90. Biotin synthase (ala-L producing)
   L-Cysteine + Dethiobiotin -> L-Alanine + Biotin + 2 H+  (cytosol)
   Genes: WP_018412294.1

91. Biotin synthase, EC 2.8.1.6
   S-Adenosyl-L-methionine + Dethiobiotin + Sulfur -> Biotin + 5'-Deoxyadenosine + H+ + L-Methionine  (cytosol)
   Genes: WP_018412294.1

92. Chorismate pyruvate lyase, EC 4.1.3.40
   Chorismate -> 4-Hydroxybenzoate + Pyruvate  (cytosol)
   Genes: WP_018413050.1

93. Cyclic pyranopterin monophosphate synthase, EC 4.1.99.18
   GTP + H2O -> Cyclic pyranopterin monophosphate + Diphosphate  (cytosol)
   Genes: WP_018410541.1 and WP_018411814.1

94. 3,4-Dihydroxy-2-butanone-4-phosphate synthase, EC 4.1.99.12
   D-Ribulose 5-phosphate -> 3,4-dihydroxy-2-butanone 4-phosphate + Formate + H+  (cytosol)
   Genes: WP_018411090.1 or WP_018412062.1

95. Riboflavin synthase, EC 2.5.1.78
   4-(1-D-Ribitylamino)-5-aminouracil + 3,4-dihydroxy-2-butanone 4-phosphate -> 6,7-Dimethyl-8-(1-D-ribityl)lumazine + 2 H2O + Phosphate  (cytosol)
   Genes: WP_026224744.1

96. Riboflavin synthase, EC 2.5.1.9
   2 6,7-Dimethyl-8-(1-D-ribityl)lumazine -> 4-(1-D-Ribitylamino)-5-aminouracil + Riboflavin  (cytosol)
   Genes: WP_018412061.1 or WP_026224744.1

97. Riboflavin kinase, EC 2.7.1.26
   ATP + Riboflavin -> ADP + FMN + H+  (cytosol)
   Genes: WP_018411669.1

98. FMN adenylyltransferase, EC 2.7.7.2
   ATP + FMN + H+ -> FAD + Diphosphate  (cytosol)
   Genes: WP_018411669.1

99. FMN reductase, EC 1.5.1.42
   FMN + H+ + NADH -> Reduced FMN + NAD+  (cytosol)
   Genes: WP_018411762.1

100. 2,3-dihydroxybenzoylserine hydrolase
   2,3-dihydroxybenzoylserine + H2O -> 2,3-Dihydroxybenzoate + L-Serine  (cytosol)

101. 2,3-dihydroxybenzoate adenylate synthase, EC 2.7.7.58
   2,3-Dihydroxybenzoate + ATP -> (2,3-Dihydroxybenzoyl)adenylate + Diphosphate  (cytosol)

102. Enterochelin synthase
   3 (2,3-Dihydroxybenzoyl)adenylate + 3 L-seryl-AMP -> 6 AMP + Enterochelin + 6 H+  (cytosol)

103. (L-seryl)adenylate synthase
   ATP + H+ + L-Serine <-> Diphosphate + L-seryl-AMP  (cytosol)
   Genes: WP_077231292.1

104. 1,4-dihydroxy-2-napthoyl-CoA synthase
   H+ + O-Succinylbenzoyl-CoA -> 1,4-dihydroxy-2-napthoyl-CoA + H2O  (cytosol)

105. 1,4-dihydroxy-2-napthoyl-CoA thioesterase
   1,4-dihydroxy-2-napthoyl-CoA + H2O -> CoA + 1,4-Dihydroxy-2-naphthoate + H+  (cytosol)
   Genes: WP_018412702.1

106. Erythrose 4-phosphate dehydrogenase, EC 1.2.1.72
   D-Erythrose 4-phosphate + H2O + NAD+ <-> 4-Phospho-D-erythronate + 2 H+ + NADH  (cytosol)

107. Erythronate 4-phosphate (4per) dehydrogenase, EC 1.1.1.290
   4-Phospho-D-erythronate + NAD+ <-> H+ + NADH + 2-Oxo-3-hydroxy-4-phosphobutanoate  (cytosol)

108. GDP diphosphokinase, EC 2.7.6.5
   ATP + GDP -> AMP + H+ + Guanosine 3',5'-bis(diphosphate)  (cytosol)
   Genes: WP_018410130.1 or WP_040570958.1

109. Guanosine-3',5'-bis(diphosphate) 3'-diphosphatase, EC 3.1.7.2
   H2O + Guanosine 3',5'-bis(diphosphate) -> GDP + Diphosphate  (cytosol)
   Genes: WP_040570958.1

110. GTP cyclohydrolase I, EC 3.5.4.16
   GTP + H2O -> 2-Amino-4-hydroxy-6-(erythro-1,2,3-trihydroxypropyl)dihydropteridine triphosphate + Formate + H+  (cytosol)
   Genes: WP_018411872.1

111. Dihydroneopterin triphosphate pyrophosphatase, EC 3.6.1.67
   2-Amino-4-hydroxy-6-(erythro-1,2,3-trihydroxypropyl)dihydropteridine triphosphate + H2O -> Dihydroneopterin monophosphate + H+ + Diphosphate  (cytosol)
   Genes: WP_018412246.1 or WP_018412260.1 or WP_018412275.1 or WP_018412846.1 or WP_018413047.1

112. Dihydroneopterin monophosphate dephosphorylase, EC 3.6.1.-
   Dihydroneopterin monophosphate + H2O -> Dihydroneopterin + Phosphate  (cytosol)
   Genes: WP_018412246.1 or WP_018412260.1 or WP_018413047.1 or WP_018413476.1

113. Dihydroneopterin aldolase reversible, EC 4.1.2.25
   Dihydroneopterin <-> 6-hydroxymethyl dihydropterin + Glycolaldehyde  (cytosol)
   Genes: WP_018413216.1

114. 6-hydroxymethyl-dihydropterin pyrophosphokinase, EC 2.7.6.3
   6-hydroxymethyl dihydropterin + ATP -> 6-hydroxymethyl-dihydropterin pyrophosphate + AMP + H+  (cytosol)
   Genes: WP_018411425.1

115. GTP cyclohydrolase II (25drapp), EC 3.5.4.25
   GTP + 3 H2O -> 2,5-Diamino-6-(ribosylamino)-4-(3H)-pyrimidinone 5'-phosphate + Formate + 2 H+ + Diphosphate  (cytosol)
   Genes: WP_018410371.1 or WP_018412062.1

116. Diaminohydroxyphosphoribosylaminopryrimidine deaminase (25drapp), EC 3.5.4.26
   2,5-Diamino-6-(ribosylamino)-4-(3H)-pyrimidinone 5'-phosphate + H+ + H2O -> 5-Amino-6-(5'-phosphoribosylamino)uracil + Ammonium  (cytosol)
   Genes: WP_018411091.1 or WP_018411874.1

117. 5-amino-6-(5-phosphoribosylamino)uracil reductase, EC 1.1.1.193
   5-Amino-6-(5'-phosphoribosylamino)uracil + H+ + NADPH -> 5-Amino-6-(5'-phosphoribitylamino)uracil + NADP+  (cytosol)
   Genes: WP_018411091.1 or WP_018411874.1

118. Pyrimidine phosphatase, EC 3.1.3.-
   5-Amino-6-(5'-phosphoribitylamino)uracil + H2O -> 4-(1-D-Ribitylamino)-5-aminouracil + Phosphate  (cytosol)
   Genes: WP_026224592.1

119. GTP diphosphokinase, EC 2.7.6.5
   ATP + GTP -> AMP + Guanosine 3'-diphosphate 5'-triphosphate + H+  (cytosol)
   Genes: WP_018410130.1

120. Guanosine 3'-diphosphate 5'-triphosphate 3'-diphosphatase, EC 3.1.7.2
   Guanosine 3'-diphosphate 5'-triphosphate + H2O -> GTP + Diphosphate  (cytosol)
   Genes: WP_040570958.1

121. Guanosine-5'-triphosphate,3'-diphosphate diphosphatase, EC 3.6.1.40
   Guanosine 3'-diphosphate 5'-triphosphate + H2O -> H+ + Phosphate + Guanosine 3',5'-bis(diphosphate)  (cytosol)
   Genes: WP_018410914.1

122. Hydroxyethylthiazole kinase, EC 2.7.1.50
   4-Methyl-5-(2-hydroxyethyl)-thiazole + ATP -> 4-Methyl-5-(2-phosphoethyl)-thiazole + ADP + H+  (cytosol)

123. Hydroxymethylpyrimidine kinase (ATP), EC 2.7.1.49
   4-Amino-5-hydroxymethyl-2-methylpyrimidine + ATP -> 4-Amino-2-methyl-5-phosphomethylpyrimidine + ADP + H+  (cytosol)
   Genes: WP_018412610.1 or WP_018412611.1 or WP_018412616.1

124. Lipoyl(octanoyl) transferase
   H+ + Octanoyl-ACP (n-C8:0ACP) -> Acyl carrier protein + Octanoate (protein bound)  (cytosol)
   Genes: WP_026224880.1

125. 3-methyl-2-oxobutanoate hydroxymethyltransferase, EC 2.1.2.11
   3-Methyl-2-oxobutanoate + H2O + 5,10-Methylenetetrahydrofolate -> 2-Dehydropantoate + 5,6,7,8-Tetrahydrofolate  (cytosol)
   Genes: WP_018411657.1

126. 2-dehydropantoate 2-reductase, EC 1.1.1.169
   2-Dehydropantoate + H+ + NADPH -> NADP+ + (R)-Pantoate  (cytosol)
   Genes: WP_018412026.1 or WP_026224420.1

127. NAD diphosphatase, EC 3.6.1.9
   H2O + NAD+ -> AMP + 2 H+ + NMN  (cytosol)
   Genes: WP_018410659.1

128. Nicotinamide-nucleotide adenylyltransferase, EC 2.7.7.18
   ATP + H+ + NMN -> NAD+ + Diphosphate  (cytosol)
   Genes: WP_018412335.1

129. NAD kinase, EC 2.7.1.23
   ATP + NAD+ -> ADP + H+ + NADP+  (cytosol)
   Genes: WP_018411460.1

130. NAD nucleosidase, EC 3.5.1.-
   H2O + NAD+ -> ADPribose + H+ + Nicotinamide  (cytosol)

131. Nicotinamidase, EC 3.5.1.19
   H2O + Nicotinamide -> Nicotinate + Ammonium  (cytosol)
   Genes: WP_026224756.1

132. NAD synthase (nh3), EC 6.3.1.5
   ATP + Deamino-NAD+ + Ammonium -> AMP + H+ + NAD+ + Diphosphate  (cytosol)
   Genes: WP_018411296.1

133. Nmn hydrolysis, EC 3.1.3.5
   H2O + NMN -> Phosphate + N Ribosylnicotinamide C11H15N2O5  (extracellular space)
   Genes: WP_018412442.1

134. Pyridoxal kinase, EC 2.7.1.35
   ATP + Pyridoxal -> ADP + H+ + Pyridoxal 5'-phosphate  (cytosol)

135. Ribosylnicotinamide kinase, EC 2.7.1.22
   ATP + N Ribosylnicotinamide C11H15N2O5 -> ADP + H+ + NMN  (cytosol)
   Genes: WP_018410489.1

136. Tyrosine lyase, EC 4.1.99.19
   S-Adenosyl-L-methionine + NADPH + L-Tyrosine -> P-Cresol + 5'-Deoxyadenosine + Dehydroglycine + H+ + L-Methionine + NADP+  (cytosol)
   Genes: WP_018412227.1

Subsystem: Cofactor and Prosthetic Group Biosynthesis